Glycolysis in Amycolatopsis acidiphila

Class: Carbohydrate degradation. Proteins placed by automatic annotation (unreviewed entries).

Sub-pathway: D-glyceraldehyde 3-phosphate and glycerone phosphate from D-glucose
Step 2 of 4: glucose-6-phosphate isomerase (EC 5.3.1.9). Genes: pgi (FNH06_25930, A0A558A413)
  alpha-D-glucose 6-phosphate = beta-D-fructose 6-phosphate [RHEA:11816]
Step 3 of 4: diphosphate--fructose-6-phosphate 1-phosphotransferase (EC 2.7.1.90). Genes: pfp (FNH06_21575, A0A558A7H8)
  beta-D-fructose 6-phosphate + diphosphate = beta-D-fructose 1,6-bisphosphate + phosphate + H(+) [RHEA:13613]
Step 4 of 4: fructose-bisphosphate aldolase (EC 4.1.2.13). Genes: fbaA (FNH06_09905, A0A558AGU6)
  beta-D-fructose 1,6-bisphosphate = D-glyceraldehyde 3-phosphate + dihydroxyacetone phosphate [RHEA:14729]

Sub-pathway: D-glyceraldehyde 3-phosphate from glycerone phosphate
Step 1 of 1: triose-phosphate isomerase (EC 5.3.1.1). Genes: tpiA (FNH06_25965, A0A558A409)
  D-glyceraldehyde 3-phosphate = dihydroxyacetone phosphate [RHEA:18585]

Sub-pathway: pyruvate from D-glyceraldehyde 3-phosphate
Step 2 of 5: phosphoglycerate kinase (EC 2.7.2.3). Genes: pgk (FNH06_25970, A0A558A422)
  (2R)-3-phosphoglycerate + ATP = (2R)-3-phospho-glyceroyl phosphate + ADP [RHEA:14801]
Step 3 of 5: phosphoglycerate mutase (2,3-diphosphoglycerate-dependent) (EC 5.4.2.11); phosphoglycerate mutase (2,3-diphosphoglycerate-independent) (EC 5.4.2.12). Genes: gpmA (FNH06_38930, A0A557ZNJ2), gpmA (FNH06_11315, A0A558AF93)
  (2R)-2-phosphoglycerate = (2R)-3-phosphoglycerate [RHEA:15901]
Step 4 of 5: phosphopyruvate hydratase (EC 4.2.1.11). Genes: eno (FNH06_19665, A0A558A8Z5)
  (2R)-2-phosphoglycerate = phosphoenolpyruvate + H2O [RHEA:10164]
Step 5 of 5: pyruvate kinase (EC 2.7.1.40). Genes: pyk (FNH06_21610, A0A558A7J9)
  pyruvate + ATP = phosphoenolpyruvate + ADP + H(+) [RHEA:18157]
